EMBL GEMs Azohydromonas australica DSM 1124: Membrane Lipid Metabolism
Organism: Azohydromonas australica DSM 1124
54 reactions and 45 genes.
The model file names no subsystems; reactions are grouped by the subsystem or pathway that their identifiers have in BiGG, VMH, KEGG or MetaCyc, so a group may be only a fragment of its pathway.

1. Acyl-CoA dehydrogenase (butanoyl-CoA), EC 1.3.99.3
   Butanoyl-CoA + FAD ⇌ Crotonoyl-CoA + FADH2  (cytosol)
   Genes: WP_028997940.1 or WP_028997966.1 or WP_028998566.1 or WP_028998567.1 or WP_028998683.1 or WP_028998839.1 or WP_028999981.1 or WP_029001169.1

2. 3-hydroxyacyl-CoA dehydratase (3-hydroxybutanoyl-CoA), EC 4.2.1.55
   (S)-3-Hydroxybutanoyl-CoA ⇌ Crotonoyl-CoA + H2O  (cytosol)
   Genes: WP_028996383.1 or WP_028998564.1 or WP_028998644.1 or WP_028998805.1 or WP_028999888.1 or WP_029000740.1 or WP_029001028.1 or WP_029001171.1 or WP_029001790.1 or WP_029002110.1 or WP_051242527.1

3. Acyl-CoA dehydrogenase (hexanoyl-CoA), EC 1.3.99.3
   FAD + Hexanoyl-CoA (n-C6:0CoA) ⇌ FADH2 + Trans-Hex-2-enoyl-CoA  (cytosol)
   Genes: WP_028997940.1 or WP_028997966.1 or WP_028998566.1 or WP_028998567.1 or WP_028998683.1 or WP_028998839.1 or WP_028999981.1 or WP_029001169.1

4. 3-hydroxyacyl-CoA dehydratase (3-hydroxyhexanoyl-CoA), EC 4.2.1.74
   (S)-3-Hydroxyhexanoyl-CoA ⇌ H2O + Trans-Hex-2-enoyl-CoA  (cytosol)
   Genes: WP_028996383.1 or WP_028998644.1 or WP_028998805.1 or WP_028999888.1 or WP_029000607.1 or WP_029000740.1 or WP_029001171.1 or WP_029001790.1 or WP_029002110.1 or WP_051242527.1

5. Acyl-CoA dehydrogenase (octanoyl-CoA), EC 1.3.99.3
   FAD + Octanoyl-CoA (n-C8:0CoA) ⇌ FADH2 + Trans-Oct-2-enoyl-CoA  (cytosol)
   Genes: WP_028997940.1 or WP_028997966.1 or WP_028998566.1 or WP_028998567.1 or WP_028998683.1 or WP_028998839.1 or WP_029001169.1

6. 3-hydroxyacyl-CoA dehydratase (3-hydroxyoctanoyl-CoA), EC 4.2.1.74
   (S)-3-Hydroxyoctanoyl-CoA ⇌ H2O + Trans-Oct-2-enoyl-CoA  (cytosol)
   Genes: WP_028996383.1 or WP_028998644.1 or WP_028998805.1 or WP_028999888.1 or WP_029000607.1 or WP_029000740.1 or WP_029001171.1 or WP_029001790.1 or WP_029002110.1 or WP_051242527.1

7. Acyl-CoA dehydrogenase (dodecanoyl-CoA), EC 1.3.99.3
   Dodecanoyl-CoA (n-C12:0CoA) + FAD → Trans-Dodec-2-enoyl-CoA + FADH2  (cytosol)
   Genes: WP_028997940.1 or WP_028997966.1 or WP_028998566.1 or WP_028998567.1 or WP_028998683.1 or WP_028998839.1 or WP_029001169.1

8. 3-hydroxyacyl-CoA dehydratase (3-hydroxydodecanoyl-CoA), EC 4.2.1.74
   (S)-3-Hydroxydodecanoyl-CoA ⇌ Trans-Dodec-2-enoyl-CoA + H2O  (cytosol)
   Genes: WP_028996383.1 or WP_028998644.1 or WP_028998805.1 or WP_028999888.1 or WP_029000740.1 or WP_029001171.1 or WP_029001790.1 or WP_029002110.1 or WP_051242527.1

9. Acyl-CoA dehydrogenase (tetradecanoyl-CoA), EC 1.3.99.3
   FAD + Tetradecanoyl-CoA (n-C14:0CoA) ⇌ FADH2 + Trans-Tetradec-2-enoyl-CoA  (cytosol)
   Genes: WP_028997940.1 or WP_028997966.1 or WP_028998566.1 or WP_028998567.1 or WP_028998683.1 or WP_028998839.1 or WP_029001169.1

10. 3-cis-2-trans-enoyl-CoA isomerase, EC 5.3.3.8
   Tetradecenoyl-CoA (n-C14:1CoA) ⇌ Trans-Tetradec-2-enoyl-CoA  (cytosol)
   Genes: WP_028996751.1 or WP_028998644.1 or WP_028998805.1 or WP_028999888.1 or WP_029000740.1 or WP_051242527.1

11. 3-hydroxyacyl-CoA dehydratase (3-hydroxytetradecanoyl-CoA), EC 4.2.1.74
   (S)-3-Hydroxytetradecanoyl-CoA ⇌ H2O + Trans-Tetradec-2-enoyl-CoA  (cytosol)
   Genes: WP_028996383.1 or WP_028998644.1 or WP_028998805.1 or WP_028999888.1 or WP_029000607.1 or WP_029000740.1 or WP_029001171.1 or WP_029001790.1 or WP_029002110.1 or WP_051242527.1

12. Acyl-CoA dehydrogenase (octadecanoyl-CoA)
   FAD + Stearoyl-CoA (n-C18:0CoA) ⇌ FADH2 + Trans-Octadec-2-enoyl-CoA  (cytosol)
   Genes: WP_028997940.1 or WP_028997966.1 or WP_028998566.1 or WP_028998567.1 or WP_028998683.1 or WP_028998839.1 or WP_029001169.1

13. 3-cis-2-trans-enoyl-CoA isomerase, EC 5.3.3.8
   Octadecenoyl-CoA (n-C18:1CoA) ⇌ Trans-Octadec-2-enoyl-CoA  (cytosol)
   Genes: WP_028996751.1 or WP_028998644.1 or WP_028998805.1 or WP_028999888.1 or WP_029000740.1 or WP_051242527.1

14. 3-hydroxyacyl-CoA dehydratase (3-hydroxyoctadecanoyl-CoA), EC 4.2.1.134
   (S)-3-Hydroxyoctadecanoyl-CoA ⇌ H2O + Trans-Octadec-2-enoyl-CoA  (cytosol)
   Genes: WP_028998644.1 or WP_028998805.1 or WP_028999888.1 or WP_029000740.1 or WP_029001790.1 or WP_029002110.1 or WP_051242527.1

15. 3-cis-2-trans-enoyl-CoA isomerase, EC 5.3.3.8
   Hexadecenoyl-CoA (n-C16:1CoA) ⇌ Trans-Hexadec-2-enoyl-CoA  (cytosol)
   Genes: WP_028996751.1 or WP_028998644.1 or WP_028998805.1 or WP_028999888.1 or WP_029000740.1 or WP_051242527.1

16. Acyl-CoA dehydrogenase (hexadecanoyl-CoA), EC 1.3.99.3
   FAD + Palmitoyl-CoA (n-C16:0CoA) ⇌ FADH2 + Trans-Hexadec-2-enoyl-CoA  (cytosol)
   Genes: WP_028997940.1 or WP_028997966.1 or WP_028998566.1 or WP_028998567.1 or WP_028998683.1 or WP_028998839.1 or WP_029001169.1

17. 3-hydroxyacyl-CoA dehydratase (3-hydroxyhexadecanoyl-CoA), EC 4.2.1.74
   (S)-3-Hydroxyhexadecanoyl-CoA ⇌ H2O + Trans-Hexadec-2-enoyl-CoA  (cytosol)
   Genes: WP_028996383.1 or WP_028998644.1 or WP_028998805.1 or WP_028999888.1 or WP_029000607.1 or WP_029000740.1 or WP_029001171.1 or WP_029001790.1 or WP_029002110.1 or WP_051242527.1

18. Acetyl-CoA C-acetyltransferase, EC 2.3.1.9
   2 Acetyl-CoA ⇌ Acetoacetyl-CoA + CoA  (cytosol)
   Genes: WP_028997958.1 or WP_028998295.1 or WP_028998563.1 or WP_028998806.1 or WP_028999587.1 or WP_029000758.1 or WP_029001172.1 or WP_029001370.1

19. 3-hydroxyacyl-CoA dehydrogenase (acetoacetyl-CoA), EC 1.1.1.35
   Acetoacetyl-CoA + H+ + NADH ⇌ (S)-3-Hydroxybutanoyl-CoA + NAD+  (cytosol)
   Genes: WP_028998296.1 or WP_028998805.1 or WP_029000764.1 or WP_029001171.1 or WP_029001790.1

20. 3-hydroxyacyl-CoA dehydrogenase (acetoacetyl-CoA), EC 1.1.1.35
   (S)-3-Hydroxybutanoyl-CoA + NAD+ → Acetoacetyl-CoA + H+ + NADH  (cytosol)
   Genes: WP_028996751.1 or WP_028997972.1 or WP_028998564.1 or WP_028998805.1 or WP_029001790.1 or WP_029002110.1

21. 3-ketoacyl-CoA thiolase, EC 2.3.1.9
   Acetoacetyl-CoA + CoA → 2 Acetyl-CoA  (cytosol)
   Genes: WP_028997970.1 or WP_028998295.1

22. Acetyl-CoA C-acyltransferase (butanoyl-CoA) (r), EC 2.3.1.9
   Acetyl-CoA + Butanoyl-CoA ⇌ 3-Oxohexanoyl-CoA + CoA  (cytosol)
   Genes: WP_028998295.1 or WP_028998806.1 or WP_029000758.1 or WP_029001172.1

23. 3-hydroxyacyl-CoA dehydrogenase (3-oxohexanoyl-CoA), EC 1.1.1.35
   3-Oxohexanoyl-CoA + H+ + NADH ⇌ (S)-3-Hydroxyhexanoyl-CoA + NAD+  (cytosol)
   Genes: WP_028998296.1 or WP_028998805.1 or WP_029000764.1 or WP_029001171.1 or WP_029001790.1

24. 3-hydroxyacyl-CoA dehydrogenase (3-oxohexanoyl-CoA), EC 1.1.1.35
   (S)-3-Hydroxyhexanoyl-CoA + NAD+ → 3-Oxohexanoyl-CoA + H+ + NADH  (cytosol)
   Genes: WP_028996751.1 or WP_028997972.1 or WP_028998805.1 or WP_029001790.1 or WP_029002110.1

25. Acetyl-CoA C-acyltransferase (hexanoyl-CoA) (r), EC 2.3.1.9
   Acetyl-CoA + Hexanoyl-CoA (n-C6:0CoA) ⇌ 3-Oxooctanoyl-CoA + CoA  (cytosol)
   Genes: WP_028998295.1 or WP_029000758.1 or WP_029001172.1

26. 3-hydroxyacyl-CoA dehydrogenase (3-oxooctanoyl-CoA), EC 1.1.1.35
   3-Oxooctanoyl-CoA + H+ + NADH ⇌ (S)-3-Hydroxyoctanoyl-CoA + NAD+  (cytosol)
   Genes: WP_028998296.1 or WP_028998805.1 or WP_029000764.1 or WP_029001171.1 or WP_029001790.1

27. 3-hydroxyacyl-CoA dehydrogenase (3-oxooctanoyl-CoA), EC 1.1.1.35
   (S)-3-Hydroxyoctanoyl-CoA + NAD+ → 3-Oxooctanoyl-CoA + H+ + NADH  (cytosol)
   Genes: WP_028996751.1 or WP_028997972.1 or WP_028998805.1 or WP_029001790.1 or WP_029002110.1

28. Acetyl-CoA C-acyltransferase (octanoyl-CoA) (r), EC 2.3.1.9
   Acetyl-CoA + Octanoyl-CoA (n-C8:0CoA) ⇌ 3-Oxodecanoyl-CoA + CoA  (cytosol)
   Genes: WP_028998295.1 or WP_029000758.1 or WP_029001172.1

29. 3-hydroxyacyl-CoA dehydrogenase (3-oxodecanoyl-CoA), EC 1.1.1.35
   3-Oxodecanoyl-CoA + H+ + NADH ⇌ (S)-3-Hydroxydecanoyl-CoA + NAD+  (cytosol)
   Genes: WP_028998296.1 or WP_028998805.1 or WP_029000764.1 or WP_029001171.1 or WP_029001790.1

30. 3-hydroxyacyl-CoA dehydratase (3-hydroxydecanoyl-CoA), EC 4.2.1.74
   (S)-3-Hydroxydecanoyl-CoA ⇌ Trans-Dec-2-enoyl-CoA + H2O  (cytosol)
   Genes: WP_028996383.1 or WP_028998644.1 or WP_028998805.1 or WP_028999888.1 or WP_029000607.1 or WP_029000740.1 or WP_029001171.1 or WP_029001790.1 or WP_029002110.1 or WP_051242527.1

31. Acyl-CoA dehydrogenase (decanoyl-CoA), EC 1.3.99.3
   Decanoyl-CoA (n-C10:0CoA) + FAD ⇌ Trans-Dec-2-enoyl-CoA + FADH2  (cytosol)
   Genes: WP_028997940.1 or WP_028997966.1 or WP_028998566.1 or WP_028998567.1 or WP_028998683.1 or WP_028998839.1 or WP_029001169.1

32. 3-hydroxyacyl-CoA dehydrogenase (3-oxodecanoyl-CoA), EC 1.1.1.35
   (S)-3-Hydroxydecanoyl-CoA + NAD+ → 3-Oxodecanoyl-CoA + H+ + NADH  (cytosol)
   Genes: WP_028996751.1 or WP_028997972.1 or WP_028998805.1 or WP_029001790.1 or WP_029002110.1

33. Acetyl-CoA C-acyltransferase (dodecanoyl-CoA) (r), EC 2.3.1.9
   Acetyl-CoA + Dodecanoyl-CoA (n-C12:0CoA) ⇌ 3-Oxotetradecanoyl-CoA + CoA  (cytosol)
   Genes: WP_028998295.1 or WP_029000758.1 or WP_029001172.1

34. 3-hydroxyacyl-CoA dehydrogenase (3-oxotetradecanoyl-CoA), EC 1.1.1.35
   3-Oxotetradecanoyl-CoA + H+ + NADH ⇌ (S)-3-Hydroxytetradecanoyl-CoA + NAD+  (cytosol)
   Genes: WP_028998296.1 or WP_028998805.1 or WP_029000764.1 or WP_029001171.1 or WP_029001790.1

35. 3-hydroxyacyl-CoA dehydrogenase (3-oxotetradecanoyl-CoA), EC 1.1.1.35
   (S)-3-Hydroxytetradecanoyl-CoA + NAD+ → 3-Oxotetradecanoyl-CoA + H+ + NADH  (cytosol)
   Genes: WP_028996751.1 or WP_028997972.1 or WP_028998805.1 or WP_029001790.1 or WP_029002110.1

36. Acetyl-CoA C-acyltransferase (tetradecanoyl-CoA) (r), EC 2.3.1.9
   Acetyl-CoA + Tetradecanoyl-CoA (n-C14:0CoA) ⇌ 3-Oxohexadecanoyl-CoA + CoA  (cytosol)
   Genes: WP_028998295.1 or WP_029000758.1 or WP_029001172.1

37. 3-hydroxyacyl-CoA dehydrogenase (3-oxohexadecanoyl-CoA), EC 1.1.1.35
   3-Oxohexadecanoyl-CoA + H+ + NADH ⇌ (S)-3-Hydroxyhexadecanoyl-CoA + NAD+  (cytosol)
   Genes: WP_028998296.1 or WP_028998805.1 or WP_029000764.1 or WP_029001171.1 or WP_029001790.1

38. 3-hydroxyacyl-CoA dehydrogenase (3-oxohexadecanoyl-CoA), EC 1.1.1.35
   (S)-3-Hydroxyhexadecanoyl-CoA + NAD+ → 3-Oxohexadecanoyl-CoA + H+ + NADH  (cytosol)
   Genes: WP_028996751.1 or WP_028997972.1 or WP_028998805.1 or WP_029001790.1 or WP_029002110.1

39. Acetyl-CoA acyltransferase (hexadecanoyl-CoA), (r)
   3-Oxooctadecanoyl-CoA + CoA ⇌ Acetyl-CoA + Palmitoyl-CoA (n-C16:0CoA)  (cytosol)
   Genes: WP_028998295.1 or WP_029000758.1

40. Acetyl-CoA carboxylase, EC 6.4.1.2
   Acetyl-CoA + ATP + Bicarbonate → ADP + H+ + Malonyl-CoA + Phosphate  (cytosol)
   Genes: WP_028996440.1 and WP_028996441.1 and WP_029000328.1 and WP_029001772.1

41. Malonyl-CoA-ACP transacylase, EC 2.3.1.86
   Acyl carrier protein + Malonyl-CoA ⇌ CoA + Malonyl-[acyl-carrier protein]  (cytosol)
   Genes: WP_028996344.1 or (WP_028996342.1 and WP_028996344.1)

42. Fatty acid biosynthesis (n-C12:0)
   Acetoacetyl-ACP + 14 H+ + 4 Malonyl-[acyl-carrier protein] + 10 NADPH → 4 Acyl carrier protein + 4 CO2 + Dodecanoyl-ACP (n-C12:0ACP) + 5 H2O + 10 NADP+  (cytosol)
   Genes: WP_028996341.1 and WP_028996343.1 and WP_028997909.1 and WP_028999169.1

43. Acetyl-CoA ACP transacylase, EC 2.3.1.86
   Acyl carrier protein + Acetyl-CoA ⇌ Acetyl-ACP + CoA  (cytosol)
   Genes: WP_028996341.1 or WP_028996345.1 or WP_029000782.1 or (WP_028996342.1 and WP_028996345.1)

44. Beta-ketoacyl-ACP synthase, EC 2.3.1.86
   Acetyl-ACP + H+ + Malonyl-[acyl-carrier protein] → Acyl carrier protein + Acetoacetyl-ACP + CO2  (cytosol)
   Genes: WP_028996341.1 or WP_028996345.1 or WP_029000782.1

45. Fatty acid biosynthesis (n-C14:0)
   Acetoacetyl-ACP + 17 H+ + 5 Malonyl-[acyl-carrier protein] + 12 NADPH → 5 Acyl carrier protein + 5 CO2 + 6 H2O + Myristoyl-ACP (n-C14:0ACP) + 12 NADP+  (cytosol)
   Genes: WP_028996341.1 and WP_028996343.1 and WP_028997909.1 and WP_028999169.1

46. Fatty acid biosynthesis (n-C16:0)
   Acetoacetyl-ACP + 20 H+ + 6 Malonyl-[acyl-carrier protein] + 14 NADPH → 6 Acyl carrier protein + 6 CO2 + 7 H2O + 14 NADP+ + Palmitoyl-ACP (n-C16:0ACP)  (cytosol)
   Genes: WP_028996341.1 and WP_028996343.1 and WP_028997909.1 and WP_028999169.1

47. 3-hydroxy-myristoyl-ACP synthesis
   Dodecanoyl-ACP (n-C12:0ACP) + 2 H+ + Malonyl-[acyl-carrier protein] + NADPH → (R)-3-Hydroxytetradecanoyl-[acyl-carrier protein] + Acyl carrier protein + CO2 + NADP+  (cytosol)
   Genes: WP_028996341.1 and WP_028996343.1

48. Beta-ketoacyl-ACP synthase (2), EC 2.3.1.180
   Acetyl-CoA + H+ + Malonyl-[acyl-carrier protein] → Acetoacetyl-ACP + CO2 + CoA  (cytosol)
   Genes: WP_028996341.1 or WP_028996345.1 or WP_029000782.1

49. Malonyl-ACP decarboxylase, EC 4.1.1.87
   H+ + Malonyl-[acyl-carrier protein] → Acetyl-ACP + CO2  (cytosol)
   Genes: WP_028996341.1 or WP_028996345.1 or WP_029000782.1

50. Acetyl-CoA C-acyltransferase (decanoyl-CoA) (r), EC 2.3.1.9
   3-Oxododecanoyl-CoA + CoA → Acetyl-CoA + Decanoyl-CoA (n-C10:0CoA)  (cytosol)
   Genes: WP_028998295.1 or WP_029000758.1 or WP_029001172.1

51. 3-hydroxyacyl-CoA dehydrogenase (3-oxododecanoyl-CoA), EC 1.1.1.35
   3-Oxododecanoyl-CoA + H+ + NADH ⇌ (S)-3-Hydroxydodecanoyl-CoA + NAD+  (cytosol)
   Genes: WP_028998296.1 or WP_028998805.1 or WP_029000764.1 or WP_029001171.1 or WP_029001790.1

52. 3-hydroxyacyl-CoA dehydrogenase (3-oxododecanoyl-CoA), EC 1.1.1.35
   (S)-3-Hydroxydodecanoyl-CoA + NAD+ → 3-Oxododecanoyl-CoA + H+ + NADH  (cytosol)
   Genes: WP_028996751.1 or WP_028997972.1 or WP_028998805.1 or WP_029001790.1 or WP_029002110.1

53. 3-hydroxyacyl-CoA dehydrogenase (3-oxooctadecanoyl-CoA), peroxisomal, EC 1.1.1.35
   3-Oxooctadecanoyl-CoA + H+ + NADH ⇌ (S)-3-Hydroxyoctadecanoyl-CoA + NAD+  (cytosol)
   Genes: WP_028998296.1 or WP_028998805.1 or WP_029000764.1 or WP_029001790.1

54. 3-hydroxyacyl-CoA dehydrogenase (3-oxooctadecanoyl-CoA), EC 1.1.1.35
   (S)-3-Hydroxyoctadecanoyl-CoA + NAD+ → 3-Oxooctadecanoyl-CoA + H+ + NADH  (cytosol)
   Genes: WP_028996751.1 or WP_028998805.1 or WP_029001790.1 or WP_029002110.1

Genes: WP_028997958.1, WP_028998295.1, WP_028998563.1, WP_028998806.1, WP_028999587.1, WP_029000758.1, WP_029001172.1, WP_029001370.1, WP_028996440.1, WP_028996441.1, WP_029000328.1, WP_029001772.1, WP_028997940.1, WP_028997966.1, WP_028998566.1, WP_028998567.1, WP_028998683.1, WP_028998839.1, WP_028999981.1, WP_029001169.1, WP_028996341.1, WP_028996345.1, WP_029000782.1, WP_028996342.1, WP_028996343.1, WP_028997909.1, WP_028999169.1, WP_028996751.1, WP_028998644.1, WP_028998805.1, WP_028999888.1, WP_029000740.1, WP_051242527.1, WP_028996383.1, WP_028998564.1, WP_029001028.1, WP_029001171.1, WP_029001790.1, WP_029002110.1, WP_029000607.1, WP_028998296.1, WP_029000764.1, WP_028997972.1, WP_028997970.1, WP_028996344.1